superpathway of L-threonine biosynthesis

Organism: Amborella trichopoda
Source: AmborellaCyc enzyme list, placed on PMN pathways by enzyme name (computationally predicted pathway/genome database)

Steps:
[L-aspartate biosynthesis]
1. oxaloacetate + L-glutamate <=> L-aspartate + 2-oxoglutarate (EC 2.6.1.1; ASPAMINOTRANS-RXN)
   enzyme: aspartate transaminase, encoded by V1.0_SCAFFOLD00109.53, V1.0_SCAFFOLD00170.12, V1.0_SCAFFOLD00026.21, V1.0_SCAFFOLD00010.205
[L-homoserine biosynthesis]
2. L-aspartate + ATP => L-aspartyl-4-phosphate + ADP (EC 2.7.2.4; ASPARTATEKIN-RXN)
   enzyme: aspartate kinase, encoded by V1.0_SCAFFOLD00016.129, V1.0_SCAFFOLD00002.450
3. L-aspartyl-4-phosphate + NADPH + H+ <=> L-aspartate 4-semialdehyde + phosphate + NADP+ (EC 1.2.1.11; ASPARTATE-SEMIALDEHYDE-DEHYDROGENASE-RXN)
   enzyme: aspartate-semialdehyde dehydrogenase, encoded by V1.0_SCAFFOLD00032.259
4. L-aspartate 4-semialdehyde + NAD(P)H + H+ => L-homoserine + NAD(P)+ (EC 1.1.1.3; HOMOSERDEHYDROG-RXN)
   enzyme: homoserine dehydrogenase, encoded by V1.0_SCAFFOLD00119.101, V1.0_SCAFFOLD00002.450
[L-threonine biosynthesis]
5. L-homoserine + ATP => H+ + O-phospho-L-homoserine + ADP (EC 2.7.1.39; HOMOSERKIN-RXN)
   enzyme: homoserine kinase, encoded by V1.0_SCAFFOLD00154.31, V1.0_SCAFFOLD00041.39
6. O-phospho-L-homoserine + H2O => phosphate + L-threonine (EC 4.2.3.1; THRESYN-RXN)
   enzyme: threonine synthase, encoded by V1.0_SCAFFOLD00146.23

Genes (11): V1.0_SCAFFOLD00109.53, V1.0_SCAFFOLD00170.12, V1.0_SCAFFOLD00026.21, V1.0_SCAFFOLD00010.205, V1.0_SCAFFOLD00016.129, V1.0_SCAFFOLD00002.450, V1.0_SCAFFOLD00032.259, V1.0_SCAFFOLD00119.101, V1.0_SCAFFOLD00154.31, V1.0_SCAFFOLD00041.39, V1.0_SCAFFOLD00146.23

Identifier: THRESYN-PWY
Pathway class: L-threonine Biosynthesis
Sub-pathways: L-aspartate biosynthesis; L-threonine biosynthesis; L-homoserine biosynthesis
Evidence in the reference record: computational

Summary (from the reference record of this pathway):
In AraCyc: The gene(s) encoding for the enzymes involved in threonine biosynthesis in Arabidopsis thaliana and other plants have been cloned followed by subsequent enzyme purification and identification of their functions [PMID 009501134] [PMID 9636674] [PMID 10429206]. The computational assignments of enzymes and genes to the pathway remain to be validated. In the meantime, more information on curated enzymes from other species can be obtained by clicking on the unification link for this pathway in MetaCyc (see below).
